Glycolysis/gluconeogenesis in Lachnospiraceae nov ERR1022480
Subsystem of AGORA2 Lachnospiraceae nov ERR1022480, a genome-scale metabolic model of Lachnospiraceae nov ERR1022480, version 2.01. It holds 27 reactions and 33 genes.
Reactions are grouped by the subsystem they have in other AGORA2 strains.

1. 6-phospho-beta-glucosidase (6PHBG), EC 3.2.1.86
   Water + Salicin 6-phosphate → 2-(Hydroxymethyl)phenol + D-Glucose 6-phosphate  (cytoplasm)
   Genes: ERR1022480.contigs.RAST.CDS.250

2. alpha-D-Glucose 6-phosphate ketol-isomerase (G6PI), EC 5.3.1.9
   D-Glucose 6-phosphate ⇌ beta-D-glucose 6-phosphate  (cytoplasm)
   Genes: ERR1022480.contigs.RAST.CDS.825

3. beta-D-Glucose 6-phosphate ketol-isomerase (G6PI3), EC 5.3.1.9
   beta-D-glucose 6-phosphate ⇌ D-Fructose 6-phosphate  (cytoplasm)
   Genes: ERR1022480.contigs.RAST.CDS.825

4. Phosphofructokinase (PFK), EC 2.7.1.11
   ATP + D-Fructose 6-phosphate → ADP + D-Fructose 1,6-bisphosphate + proton  (cytoplasm)
   Genes: ERR1022480.contigs.RAST.CDS.2063 or ERR1022480.contigs.RAST.CDS.1312 or ERR1022480.contigs.RAST.CDS.391

5. Fructose-Bisphosphate Aldolase (FBA), EC 4.1.2.13
   D-Fructose 1,6-bisphosphate ⇌ Dihydroxyacetone phosphate + Glyceraldehyde 3-phosphate  (cytoplasm)
   Genes: ERR1022480.contigs.RAST.CDS.2538 or ERR1022480.contigs.RAST.CDS.1513 or ERR1022480.contigs.RAST.CDS.2430

6. Triose-Phosphate Isomerase (TPI), EC 5.3.1.1
   Dihydroxyacetone phosphate ⇌ Glyceraldehyde 3-phosphate  (cytoplasm)
   Genes: ERR1022480.contigs.RAST.CDS.1538 or ERR1022480.contigs.RAST.CDS.983

7. Glyceraldehyde-3-Phosphate Dehydrogenase (GAPD), EC 1.2.1.12, 1.2.1.59
   Glyceraldehyde 3-phosphate + Nicotinamide adenine dinucleotide + hydrogenphosphate ⇌ 3-Phospho-D-glyceroyl phosphate + proton + Nicotinamide adenine dinucleotide - reduced  (cytoplasm)
   Genes: ERR1022480.contigs.RAST.CDS.1540

8. Acylphosphatase (ACYP), EC 3.6.1.7
   3-Phospho-D-glyceroyl phosphate + Water → 3-Phospho-D-glycerate + proton + hydrogenphosphate  (cytoplasm)
   Genes: ERR1022480.contigs.RAST.CDS.1944

9. Phosphoglycerate Kinase (PGK), EC 2.7.2.3
   3-Phospho-D-glycerate + ATP ⇌ 3-Phospho-D-glyceroyl phosphate + ADP  (cytoplasm)
   Genes: ERR1022480.contigs.RAST.CDS.1539

10. Phosphoglycerate Mutase (PGM), EC 5.4.2.1, 5.4.2.11, 5.4.2.12
   D-Glycerate 2-phosphate ⇌ 3-Phospho-D-glycerate  (cytoplasm)
   Genes: ERR1022480.contigs.RAST.CDS.823 or ERR1022480.contigs.RAST.CDS.1537

11. Fructose-Bisphosphatase (FBP), EC 3.1.3.11
   D-Fructose 1,6-bisphosphate + Water → D-Fructose 6-phosphate + hydrogenphosphate  (cytoplasm)
   Genes: ERR1022480.contigs.RAST.CDS.816

12. Glucose-6-Phosphate Isomerase (PGI), EC 5.3.1.9
   D-Glucose 6-phosphate ⇌ D-Fructose 6-phosphate  (cytoplasm)
   Genes: ERR1022480.contigs.RAST.CDS.825

13. Salicin 6 phosphate glucohydrolase (6PHBG2), EC 3.2.1.86
   Water + Salicin 6-phosphate → 2-(Hydroxymethyl)phenol + beta-D-glucose 6-phosphate  (cytoplasm)
   Genes: ERR1022480.contigs.RAST.CDS.250

14. Arbutin 6-phosphate glucohydrolase (AB6PGH), EC 3.2.1.86
   Arbutin 6-phosphate + Water → D-Glucose 6-phosphate + Hydroquinone  (cytoplasm)
   Genes: ERR1022480.contigs.RAST.CDS.250

15. Arbutin 6-phosphate glucohydrolase (AB6PGH2), EC 3.2.1.86
   Arbutin 6-phosphate + Water → beta-D-glucose 6-phosphate + Hydroquinone  (cytoplasm)
   Genes: ERR1022480.contigs.RAST.CDS.250

16. alcohol dehydrogenase (ethanol) (ALCD2x), EC 1.1.1.1, 1.1.1.71
   Ethanol + Nicotinamide adenine dinucleotide ⇌ Acetaldehyde + proton + Nicotinamide adenine dinucleotide - reduced  (cytoplasm)
   Genes: ERR1022480.contigs.RAST.CDS.2713 or ERR1022480.contigs.RAST.CDS.1311

17. 6-phospho-beta-glucosidase (BGLA1), EC 3.2.1.86
   6-Phospho-beta-D-glucosyl-(1,4)-D-glucose + Water → D-Glucose 6-phosphate + D-glucose  (cytoplasm)
   Genes: ERR1022480.contigs.RAST.CDS.250

18. aldose 1-epimerase (glucose), reversible (GALM1r), EC 5.1.3.3
   beta D-glucose ⇌ D-glucose  (cytoplasm)
   Genes: ERR1022480.contigs.RAST.CDS.1413

19. Hexokinase (D-Glucose:ATP) (HEX1), EC 2.7.1.1, 2.7.1.2
   ATP + D-glucose → ADP + D-Glucose 6-phosphate + proton  (cytoplasm)
   Genes: ERR1022480.contigs.RAST.CDS.559

20. Enolase (ENO), EC 4.2.1.11
   D-Glycerate 2-phosphate ⇌ Water + Phosphoenolpyruvate  (cytoplasm)
   Genes: ERR1022480.contigs.RAST.CDS.1862 or ERR1022480.contigs.RAST.CDS.1528

21. Pyruvate Kinase (PYK), EC 2.7.1.40
   ADP + proton + Phosphoenolpyruvate → ATP + Pyruvate  (cytoplasm)
   Genes: ERR1022480.contigs.RAST.CDS.537 or ERR1022480.contigs.RAST.CDS.1669

22. L-Lactate Dehydrogenase (LDH_L), EC 1.1.1.27
   L-lactate + Nicotinamide adenine dinucleotide ⇌ proton + Nicotinamide adenine dinucleotide - reduced + Pyruvate  (cytoplasm)
   Genes: ERR1022480.contigs.RAST.CDS.395 or ERR1022480.contigs.RAST.CDS.2888 or ERR1022480.contigs.RAST.CDS.949 or ERR1022480.contigs.RAST.CDS.1339 or ERR1022480.contigs.RAST.CDS.2826

23. Pyruvate,phosphate dikinase. (PPDK), EC 2.7.9.1
   ATP + hydrogenphosphate + Pyruvate → AMP + proton + Phosphoenolpyruvate + Diphosphate  (cytoplasm)
   Genes: ERR1022480.contigs.RAST.CDS.330

24. fructose-1-phosphate kinase (FRUK), EC 2.7.1.56
   ATP + D-Fructose 1-phosphate → ADP + D-Fructose 1,6-bisphosphate + proton  (cytoplasm)
   Genes: ERR1022480.contigs.RAST.CDS.1295 and unknown gene

25. glucose-1-phosphate adenylyltransferase (GLGC), EC 2.7.7.27
   ATP + D-Glucose 1-phosphate + proton → ADP alpha-D-glucoside(2-) + Diphosphate  (cytoplasm)
   Genes: unknown gene and (ERR1022480.contigs.RAST.CDS.1438 or ERR1022480.contigs.RAST.CDS.1437)

26. ATPD-glucose 6-phosphotransferase (HEXb), EC 2.7.1.1
   ATP + beta D-glucose → ADP + beta-D-glucose 6-phosphate + proton  (cytoplasm)
   Genes: ERR1022480.contigs.RAST.CDS.559

27. Phosphofructokinase (PFK_2), EC 2.7.1.11
   ATP + D-Tagatose 6-phosphate → ADP + proton + D-Tagatose 1,6-biphosphate  (cytoplasm)
   Genes: (ERR1022480.contigs.RAST.CDS.1295 and unknown gene) or ERR1022480.contigs.RAST.CDS.2063 or ERR1022480.contigs.RAST.CDS.391 or ERR1022480.contigs.RAST.CDS.1312

Genes: ERR1022480.contigs.RAST.CDS.250, ERR1022480.contigs.RAST.CDS.1944, ERR1022480.contigs.RAST.CDS.2713, ERR1022480.contigs.RAST.CDS.1311, ERR1022480.contigs.RAST.CDS.1862, ERR1022480.contigs.RAST.CDS.1528, ERR1022480.contigs.RAST.CDS.2538, ERR1022480.contigs.RAST.CDS.1513, ERR1022480.contigs.RAST.CDS.2430, ERR1022480.contigs.RAST.CDS.816, ERR1022480.contigs.RAST.CDS.1295, ERR1022480.contigs.RAST.CDS.825, ERR1022480.contigs.RAST.CDS.1413, ERR1022480.contigs.RAST.CDS.1540, ERR1022480.contigs.RAST.CDS.1438, ERR1022480.contigs.RAST.CDS.1437, ERR1022480.contigs.RAST.CDS.559, ERR1022480.contigs.RAST.CDS.395, ERR1022480.contigs.RAST.CDS.2888, ERR1022480.contigs.RAST.CDS.949, ERR1022480.contigs.RAST.CDS.1339, ERR1022480.contigs.RAST.CDS.2826, ERR1022480.contigs.RAST.CDS.2063, ERR1022480.contigs.RAST.CDS.1312, ERR1022480.contigs.RAST.CDS.391, ERR1022480.contigs.RAST.CDS.1539, ERR1022480.contigs.RAST.CDS.823, ERR1022480.contigs.RAST.CDS.1537, ERR1022480.contigs.RAST.CDS.330, ERR1022480.contigs.RAST.CDS.537, ERR1022480.contigs.RAST.CDS.1669, ERR1022480.contigs.RAST.CDS.1538, ERR1022480.contigs.RAST.CDS.983